Organism: Photobacterium damselae subsp. damselae CIP 102761. Proteins placed by automatic annotation (unreviewed entries).

Sub-pathway: chorismate from D-erythrose 4-phosphate and phosphoenolpyruvate
Step 1 of 7: 3-deoxy-7-phosphoheptulonate synthase (EC 2.5.1.54). Genes: VDA_001318 (D0YW13), VDA_001935 (D0YX76), VDA_000728 (D0Z2S7)
  D-erythrose 4-phosphate + phosphoenolpyruvate + H2O = 7-phospho-2-dehydro-3-deoxy-D-arabino-heptonate + phosphate [RHEA:14717]
Step 2 of 7: 3-dehydroquinate synthase (EC 4.2.3.4). Genes: aroB (VDA_003409, D0Z1J5)
  7-phospho-2-dehydro-3-deoxy-D-arabino-heptonate = 3-dehydroquinate + phosphate [RHEA:21968]
Step 4 of 7: shikimate dehydrogenase (NADP(+)) (EC 1.1.1.25). Genes: aroE (VDA_003195, D0Z0Y1)
  shikimate + NADP(+) = 3-dehydroshikimate + NADPH + H(+) [RHEA:17737]
Step 5 of 7: shikimate kinase (EC 2.7.1.71). Genes: aroK (VDA_003408, D0Z1J4)
  shikimate + ATP = 3-phosphoshikimate + ADP + H(+) [RHEA:13121]
Step 6 of 7: 3-phosphoshikimate 1-carboxyvinyltransferase (EC 2.5.1.19). Genes: aroA (VDA_001800, D0YWW7)
  3-phosphoshikimate + phosphoenolpyruvate = 5-O-(1-carboxyvinyl)-3-phosphoshikimate + phosphate [RHEA:21256]
Step 7 of 7: chorismate synthase (EC 4.2.3.5). Genes: aroC (VDA_001493, D0YWK2)
  5-O-(1-carboxyvinyl)-3-phosphoshikimate = chorismate + phosphate [RHEA:21020]

Pathway: chorismate biosynthesis (metabolic intermediate biosynthesis) in Photobacterium damselae subsp. damselae CIP 102761.
